A KEGG organism pathway
Organism: Photorhabdus akhurstii (Prokaryotes > Bacteria > Enterobacteria > Photorhabdus)
Derived from the reference map by orthology, which does not show that the pathway is active here.

[Genes]
  B0X70_02080: DNA-directed RNA polymerase subunit beta [K03043; EC 2.7.7.6]
  B0X70_02085: DNA-directed RNA polymerase subunit beta' [K03046; EC 2.7.7.6]
  B0X70_23800: DNA-directed RNA polymerase subunit alpha [K03040; EC 2.7.7.6]
  B0X70_01205: DNA-directed RNA polymerase subunit omega [K03060; EC 2.7.7.6]

This pathway is RNA polymerase - Photorhabdus akhurstii.
KEGG pathway pakh03020
Class: Genetic Information Processing > Transcription
